Organism: Dipodomys ordii. Proteins placed by automatic annotation (unreviewed entries).

Sub-pathway: S-adenosyl-L-methionine from L-methionine
Step 1 of 1: methionine adenosyltransferase (EC 2.5.1.6). Genes: Mat1a (A0A1S3GFD4), Mat2a (A0A1S3GRK1)
  L-methionine + ATP + H2O = S-adenosyl-L-methionine + phosphate + diphosphate [RHEA:21080]

Not placed at a step:
Other members. Genes: Mat2b (A0A1S3G7V2)

Pathway: S-adenosyl-L-methionine biosynthesis (amino-acid biosynthesis) in Dipodomys ordii.
